XMP biosynthesis via de novo pathway in Streptomyces vietnamensis

Class: Purine metabolism. Proteins placed by automatic annotation (unreviewed entries).

Sub-pathway: XMP from IMP
Step 1 of 1: IMP dehydrogenase (EC 1.1.1.205). Genes: guaB (SVTN_23195, A0A0B5HY31)
  IMP + NAD(+) + H2O = XMP + NADH + H(+) [RHEA:11708]
